MapMan bin: DNA damage response > mismatch repair (MMR)
Species: Asparagus officinalis
Database: MapMan bin assignment (PLAZA 5.0)
Identifier: 14.7
Parent bin: DNA damage response
Child terms with annotated genes: DNA damage response > mismatch repair (MMR) > MSH2-x mismatch repair heterodimer components (4); DNA damage response > mismatch repair (MMR) > MLH1-PMS1 heterodimer (2)

DNA damage response > mismatch repair (MMR) > MSH2-x mismatch repair heterodimer components (4):
- evm.TU.AsparagusV1_01.2213.V1.1
- evm.TU.AsparagusV1_01.898.V1.1
- evm.TU.AsparagusV1_06.1695.V1.1
- evm.TU.AsparagusV1_08.2283.V1.1

DNA damage response > mismatch repair (MMR) > MLH1-PMS1 heterodimer (2):
evm.TU.AsparagusV1_09.303.V1.1, evm.TU.AsparagusV1_02.2118.V1.1
